A KEGG organism pathway
Organism: Streptomyces cinereoruber (Prokaryotes > Bacteria > Actinomycetota > Streptomyces)
The steps and any description are KEGG's general ones. This genome's genes are matched to them by orthology.

[Reaction sequence 1]
1. Sulfate <=> Adenylyl sulfate. ATP + Sulfate <=> Diphosphate + Adenylyl sulfate (R00529, EC 2.7.7.4). Catalysed by sulfate adenylyltransferase subunit 1: CP977_26955; sulfate adenylyltransferase subunit 2: cysD (CP977_26960).
2. Adenylyl sulfate => 3'-Phosphoadenylyl sulfate. ATP + Adenylyl sulfate <=> ADP + 3'-Phosphoadenylyl sulfate (R00509, EC 2.7.1.25). Catalysed by adenylylsulfate kinase: cysC (CP977_26965).
3. 3'-Phosphoadenylyl sulfate => Sulfite. Thioredoxin + 3'-Phosphoadenylyl sulfate <=> Thioredoxin disulfide + Sulfite + Adenosine 3',5'-bisphosphate (R02021, EC 1.8.4.8). Catalysed by phosphoadenosine phosphosulfate reductase: CP977_26970.
4. Sulfite <=> Hydrogen sulfide. Hydrogen sulfide + 3 NADP+ + 3 H2O <=> Sulfite + 3 NADPH + 3 H+ (R00858, EC 1.8.1.2). Catalysed by sulfite reductase (NADPH) flavoprotein alpha-component: CP977_03810. Alternatively: Hydrogen sulfide + 6 Oxidized ferredoxin + 3 H2O <=> Sulfite + 6 Reduced ferredoxin + 6 H+ (R00859, EC 1.8.7.1). Catalysed by sulfite reductase (ferredoxin): CP977_26980.

[Further reactions]
* O-Acetyl-L-serine + Hydrogen sulfide => L-Cysteine. O-Acetyl-L-serine + Hydrogen sulfide <=> L-Cysteine + Acetate (R00897, EC 2.5.1.47). Catalysed by cysteine synthase: CP977_04550.
* Thiosulfate => Tetrathionate. 2 Thiosulfate + Decylubiquinone <=> Tetrathionate + Decylubiquinol (R07177, EC 1.8.5.2). Catalysed by thiosulfate dehydrogenase (quinone) large subunit: CP977_21025.
* O-Succinyl-L-homoserine + Hydrogen sulfide => Succinate + L-Homocysteine. O-Succinyl-L-homoserine + Hydrogen sulfide <=> L-Homocysteine + Succinate (R01288, EC 2.5.1.48). Catalysed by cystathionine gamma-synthase: CP977_21705.
* Thiosulfate => Sulfite. Thiosulfate + Cyanide ion <=> Sulfite + Thiocyanate (R01931, EC 2.8.1.1). Catalysed by thiosulfate/3-mercaptopyruvate sulfurtransferase: CP977_26005, CP977_18855.
* Alkanesulfonate => Sulfite. Alkanesulfonate + Reduced FMN + Oxygen <=> Aldehyde + FMN + Sulfite + H2O (R07210, EC 1.14.14.5). Catalysed by FMN reductase: CP977_16895.
* Methanesulfonic acid => Sulfite. Methanesulfonic acid + Reduced FMN + Oxygen <=> FMN + Sulfite + H2O + Formaldehyde (R10206, EC 1.14.14.34, 1.14.14.5). Catalysed by FMN reductase: CP977_16895.

[Other genes on the map]
* CP977_24365: ABC transporter substrate-binding protein [K15553]
* CP977_26950: aliphatic sulfonate ABC transporter substrate-binding protein [K15553]
* CP977_31655: ABC transporter substrate-binding protein [K15553]
* CP977_24370: ABC transporter permease [K15554]
* CP977_26940: ABC transporter permease [K15554]
* CP977_31650: ABC transporter permease [K15554]
* CP977_24375: ABC transporter ATP-binding protein [K15555; EC 7.6.2.14]
* CP977_31645: ABC transporter ATP-binding protein [K15555; EC 7.6.2.14]
* CP977_26945: ABC transporter ATP-binding protein [K15555; EC 7.6.2.14]

Name of this pathway: Sulfur metabolism - Streptomyces cinereoruber
KEGG pathway scin00920
Class: Metabolism > Energy metabolism

[Modules complete in this genome]
* Assimilatory sulfate reduction, sulfate => H2S (M00176)
